Clusters of the STRING functional association network
Organism: Ooceraea biroi

Mixed, incl. Ion channel regulatory protein UNC-93, and Lactose permease-like: DMN91_004895 (Synaptic vesicle 2-related protein); X777_00547 (UNC93-like protein MFSD11); X777_15439 (Major facilitator superfamily domain-containing protein); DMN91_008369 (Protein spinster); X777_11465 (Battenin); X777_07725 (Uncharacterized protein); X777_08087 (Major facilitator superfamily domain-containing protein); X777_03772 (UNC93-like protein); DMN91_010240 (Uncharacterized protein); X777_13365 (Major facilitator superfamily domain-containing protein)
Mixed, incl. Lactose permease-like, and Nucleoside H+ symporter: DMN91_004895 (Synaptic vesicle 2-related protein); X777_00547 (UNC93-like protein MFSD11); X777_15439 (Major facilitator superfamily domain-containing protein); X777_07725 (Uncharacterized protein); X777_08087 (Major facilitator superfamily domain-containing protein)
Detoxification of Reactive Oxygen Species, and Protein repair: DMN91_001209 (Protein DJ-1); X777_12335 (Thioredoxin); X777_11871 (Peroxiredoxin); X777_10705 (Thioredoxin domain-containing protein); X777_10754 (Glutaredoxin-C4); DMN91_006713 (Glutathione peroxidase); X777_07997 (Superoxide dismutase [Cu-Zn]); DMN91_002068 (Peptide methionine sulfoxide reductase); X777_07998 (Superoxide dismutase [Cu-Zn]); X777_06245 (Thioredoxin reductase 1, mitochondrial); DMN91_004946 (Peroxiredoxin); X777_05576 (Catalase); DMN91_007009 (Superoxide dismutase [Cu-Zn]); DMN91_008836 (Thioredoxin-dependent peroxide reductase, mitochondrial); DMN91_011253 (Uncharacterized protein); DMN91_011246 (Thioredoxin, mitochondrial); DMN91_000192 (Superoxide dismutase); X777_01833 (Peroxiredoxin); X777_01785 (Peptide-methionine (R)-S-oxide reductase); DMN91_000250 (UDENN domain-containing protein); DMN91_001665 (Sulfiredoxin); X777_08377 (Thioredoxin domain-containing protein 3-like protein); DMN91_004112 (Thioredoxin); DMN91_007309 (Peroxiredoxin-6)
Detoxification of Reactive Oxygen Species, and Protein repair: X777_12335 (Thioredoxin); X777_11871 (Peroxiredoxin); X777_10705 (Thioredoxin domain-containing protein); X777_10754 (Glutaredoxin-C4); DMN91_002068 (Peptide methionine sulfoxide reductase); X777_06245 (Thioredoxin reductase 1, mitochondrial); DMN91_004946 (Peroxiredoxin); DMN91_008836 (Thioredoxin-dependent peroxide reductase, mitochondrial); DMN91_011253 (Uncharacterized protein); DMN91_011246 (Thioredoxin, mitochondrial); X777_01833 (Peroxiredoxin); X777_01785 (Peptide-methionine (R)-S-oxide reductase); DMN91_000250 (UDENN domain-containing protein); DMN91_001665 (Sulfiredoxin); X777_08377 (Thioredoxin domain-containing protein 3-like protein); DMN91_004112 (Thioredoxin); DMN91_007309 (Peroxiredoxin-6)
Mixed, incl. Nucleoside transporter, and Regulation of calcium ion import: X777_00720 (Calcium channel flower); DMN91_008232 (Lysosomal protein NCU-G1); DMN91_004671 (Adenosine receptor A2a); X777_02963 (Uncharacterized protein); X777_01471 (ADP-ribose pyrophosphatase, mitochondrial); X777_02570 (Equilibrative nucleoside transporter); DMN91_002783 (Major facilitator superfamily domain-containing protein); DMN91_009960 (Equilibrative nucleoside transporter); DMN91_004397 (SPARC); DMN91_006238 (Myeloid leukemia factor)
Mixed, incl. Secreted protein acidic and rich in cysteine Ca binding region, and MFS/sugar transport protein: X777_02963 (Uncharacterized protein); X777_01471 (ADP-ribose pyrophosphatase, mitochondrial); DMN91_002783 (Major facilitator superfamily domain-containing protein); DMN91_004397 (SPARC); DMN91_006238 (Myeloid leukemia factor)
Mixed, incl. Dynein regulatory complex protein 9, and Nucleoside H+ symporter: X777_10573 (IQ domain-containing protein G); X777_08878 (IQ domain-containing protein G); DMN91_000420 (Major facilitator superfamily domain-containing protein); X777_04419 (T-complex-associated testis-expressed protein); X777_15699 (Outer dense fiber protein 3-B); DMN91_004233 (Uncharacterized protein)
Protein repair, and AhpC/TSA family: X777_12335 (Thioredoxin); X777_10754 (Glutaredoxin-C4); DMN91_002068 (Peptide methionine sulfoxide reductase); X777_06245 (Thioredoxin reductase 1, mitochondrial); DMN91_004946 (Peroxiredoxin); DMN91_008836 (Thioredoxin-dependent peroxide reductase, mitochondrial); X777_01833 (Peroxiredoxin); X777_01785 (Peptide-methionine (R)-S-oxide reductase); X777_08377 (Thioredoxin domain-containing protein 3-like protein); DMN91_004112 (Thioredoxin)
Mostly uncharacterized, incl. Mammalian uncoordinated homology 13, domain 2, and Growth cone membrane: DMN91_012480 (Coiled-coil domain-containing protein); X777_15164 (Kinesin-like protein KIF13A); X777_16568 (Uncharacterized protein); X777_12798 (Tetraspanin-7); X777_09773 (Serine/threonine-protein phosphatase 2A regulatory subunit B'' subunit); X777_07121 (ES1 protein-like protein, mitochondrial); DMN91_009303 (Apoptosis inhibitor); X777_05528 (BAI1-associated protein); X777_05302 (Unc-13-like protein D); X777_02721 (Uncharacterized protein); X777_02719 (Smoothelin); DMN91_002913 (Fibronectin type-III domain-containing protein C4orf31-like protein); DMN91_007808 (LAMP family protein-like protein); X777_15782 (Arf-GAP with dual PH domain-containing protein); DMN91_008737 (Uncharacterized protein); X777_16169 (Reversion-inducing cysteine-rich protein with Kazal motifs); X777_02834 (Uncharacterized protein); X777_07962 (Cytokine receptor-like factor)
Mixed, incl. Growth cone membrane, and Blood vessel diameter maintenance: DMN91_012480 (Coiled-coil domain-containing protein); X777_15164 (Kinesin-like protein KIF13A); X777_12798 (Tetraspanin-7); X777_02721 (Uncharacterized protein); X777_02719 (Smoothelin); DMN91_002913 (Fibronectin type-III domain-containing protein C4orf31-like protein); DMN91_007808 (LAMP family protein-like protein); X777_15782 (Arf-GAP with dual PH domain-containing protein); DMN91_008737 (Uncharacterized protein); X777_02834 (Uncharacterized protein)
Mixed, incl. Growth cone membrane, and Hyaluronan biosynthesis and export: DMN91_012480 (Coiled-coil domain-containing protein); X777_12798 (Tetraspanin-7); DMN91_002913 (Fibronectin type-III domain-containing protein C4orf31-like protein); DMN91_007808 (LAMP family protein-like protein); X777_02834 (Uncharacterized protein)
Mixed, incl. Blood vessel diameter maintenance, and Positive regulation of protein localization to cell surface: X777_15164 (Kinesin-like protein KIF13A); X777_02721 (Uncharacterized protein); X777_02719 (Smoothelin); X777_15782 (Arf-GAP with dual PH domain-containing protein); DMN91_008737 (Uncharacterized protein)
Thioredoxin, and Thioredoxin peroxidase activity: X777_12335 (Thioredoxin); X777_06245 (Thioredoxin reductase 1, mitochondrial); DMN91_004946 (Peroxiredoxin); DMN91_008836 (Thioredoxin-dependent peroxide reductase, mitochondrial); DMN91_004112 (Thioredoxin)
Mixed, incl. Mammalian uncoordinated homology 13, domain 2, and Class I glutamine amidotransferase-like: X777_16568 (Uncharacterized protein); X777_07121 (ES1 protein-like protein, mitochondrial); DMN91_009303 (Apoptosis inhibitor); X777_05528 (BAI1-associated protein); X777_05302 (Unc-13-like protein D); X777_07962 (Cytokine receptor-like factor)
Mixed, incl. Leak channel activity, and DM4/DM12 family: X777_14186 (Uncharacterized protein); X777_12947 (Paired mesoderm homeobox protein); X777_12322 (Uncharacterized protein); DMN91_000867 (TWiK family of potassium channels protein); DMN91_000233 (Uncharacterized protein); X777_10331 (Potassium channel subfamily K member); DMN91_013021 (Two pore potassium channel protein sup-9); X777_06401 (Potassium channel subfamily K member); X777_06404 (Potassium channel subfamily K member); DMN91_004892 (Two pore potassium channel protein sup-9); X777_05881 (A disintegrin and metalloproteinase with thrombospondin motifs); X777_05627 (Uncharacterized protein); X777_05628 (TWiK family of potassium channels protein); X777_04880 (Cell death specification protein); X777_03846 (Uncharacterized protein); X777_03011 (Monocarboxylate transporter); X777_01722 (Dopamine D2-like receptor); DMN91_006558 (BarH-like 2 homeobox protein); X777_00819 (TWiK family of potassium channels protein); X777_15005 (Potassium channel subfamily K member); DMN91_000239 (Uncharacterized protein); X777_07783 (Uncharacterized protein); X777_07866 (Brefeldin A-inhibited guanine nucleotide-exchange protein); X777_09393 (TWiK family of potassium channels protein); X777_04659 (Uncharacterized protein); DMN91_006483 (Uncharacterized protein); DMN91_007874 (Uncharacterized protein); DMN91_007240 (Uncharacterized protein); X777_04660 (Uncharacterized protein); X777_07363 (Open rectifier potassium channel protein)
Mixed, incl. Leak channel activity, and Mon2/Sec7/BIG1-like, HDS: X777_14186 (Uncharacterized protein); X777_12947 (Paired mesoderm homeobox protein); X777_12322 (Uncharacterized protein); DMN91_000867 (TWiK family of potassium channels protein); X777_10331 (Potassium channel subfamily K member); DMN91_013021 (Two pore potassium channel protein sup-9); X777_06401 (Potassium channel subfamily K member); X777_06404 (Potassium channel subfamily K member); DMN91_004892 (Two pore potassium channel protein sup-9); X777_05881 (A disintegrin and metalloproteinase with thrombospondin motifs); X777_05627 (Uncharacterized protein); X777_05628 (TWiK family of potassium channels protein); X777_04880 (Cell death specification protein); X777_03846 (Uncharacterized protein); X777_01722 (Dopamine D2-like receptor); DMN91_006558 (BarH-like 2 homeobox protein); X777_00819 (TWiK family of potassium channels protein); X777_15005 (Potassium channel subfamily K member); X777_07783 (Uncharacterized protein); X777_07866 (Brefeldin A-inhibited guanine nucleotide-exchange protein); X777_09393 (TWiK family of potassium channels protein); DMN91_007874 (Uncharacterized protein); DMN91_007240 (Uncharacterized protein); X777_07363 (Open rectifier potassium channel protein)
Mostly uncharacterized, incl. Mon2/Sec7/BIG1-like, HDS, and PAR basic leucine zipper protein: X777_14186 (Uncharacterized protein); X777_12947 (Paired mesoderm homeobox protein); X777_12322 (Uncharacterized protein); X777_04880 (Cell death specification protein); X777_03846 (Uncharacterized protein); X777_01722 (Dopamine D2-like receptor); DMN91_006558 (BarH-like 2 homeobox protein); X777_07783 (Uncharacterized protein); X777_07866 (Brefeldin A-inhibited guanine nucleotide-exchange protein); X777_09393 (TWiK family of potassium channels protein); DMN91_007874 (Uncharacterized protein); DMN91_007240 (Uncharacterized protein)
Mixed, incl. TWIK related potassium channel (TREK), and Protein of unknown function (DUF1676): X777_12947 (Paired mesoderm homeobox protein); X777_03846 (Uncharacterized protein); X777_07783 (Uncharacterized protein); X777_09393 (TWiK family of potassium channels protein); DMN91_007240 (Uncharacterized protein)
Tandem pore domain potassium channels: DMN91_000867 (TWiK family of potassium channels protein); X777_10331 (Potassium channel subfamily K member); DMN91_013021 (Two pore potassium channel protein sup-9); X777_06401 (Potassium channel subfamily K member); X777_06404 (Potassium channel subfamily K member); DMN91_004892 (Two pore potassium channel protein sup-9); X777_05881 (A disintegrin and metalloproteinase with thrombospondin motifs); X777_05627 (Uncharacterized protein); X777_05628 (TWiK family of potassium channels protein); X777_15005 (Potassium channel subfamily K member); X777_07363 (Open rectifier potassium channel protein)
Leak channel activity: DMN91_000867 (TWiK family of potassium channels protein); X777_10331 (Potassium channel subfamily K member); DMN91_013021 (Two pore potassium channel protein sup-9); DMN91_004892 (Two pore potassium channel protein sup-9); X777_15005 (Potassium channel subfamily K member); X777_07363 (Open rectifier potassium channel protein)
EMC complex, and Pupal cuticle protein C1: X777_12768 (EMC1_C domain-containing protein); X777_12580 (Cuticle protein 21.3); DMN91_010117 (MPN domain-containing protein); DMN91_004316 (Uncharacterized protein); DMN91_003862 (Uncharacterized protein); X777_09112 (Uncharacterized protein); DMN91_008818 (DUF2012 domain-containing protein); X777_16985 (FA_FANCE domain-containing protein); DMN91_010793 (ER membrane protein complex subunit 4); X777_16984 (Uncharacterized protein); DMN91_010534 (Membrane magnesium transporter); X777_08253 (Neugrin); DMN91_005348 (ER membrane protein complex subunit 3); X777_08443 (Uncharacterized protein); DMN91_005467 (Tetratricopeptide repeat protein 35-B)
EMC complex: X777_12768 (EMC1_C domain-containing protein); DMN91_010117 (MPN domain-containing protein); DMN91_004316 (Uncharacterized protein); X777_09112 (Uncharacterized protein); DMN91_008818 (DUF2012 domain-containing protein); DMN91_010793 (ER membrane protein complex subunit 4); X777_16984 (Uncharacterized protein); DMN91_010534 (Membrane magnesium transporter); DMN91_005348 (ER membrane protein complex subunit 3); DMN91_005467 (Tetratricopeptide repeat protein 35-B)
EMC complex: X777_12768 (EMC1_C domain-containing protein); X777_09112 (Uncharacterized protein); DMN91_010793 (ER membrane protein complex subunit 4); DMN91_005348 (ER membrane protein complex subunit 3); DMN91_005467 (Tetratricopeptide repeat protein 35-B)
Mixed, incl. aminoacyl-tRNA hydrolase activity, and Transmembrane Fragile-X-F protein: DMN91_011110 (Uncharacterized protein); DMN91_002270 (Peptidyl-tRNA hydrolase); DMN91_001769 (Uncharacterized protein); DMN91_001094 (Uncharacterized protein); X777_11114 (Cytochrome c oxidase assembly protein COX16-like protein, mitochondria); X777_11175 (Peptidyl-tRNA hydrolase 2, mitochondrial); DMN91_003606 (Uncharacterized protein); X777_10327 (Oxidative stress-induced growth inhibitor); DMN91_000927 (Ig-like domain-containing protein); X777_07381 (Uncharacterized protein); DMN91_000590 (Uncharacterized protein); X777_05092 (Tumor protein D54); DMN91_000016 (DUF4149 domain-containing protein); X777_01112 (Uncharacterized protein); DMN91_010513 (Uncharacterized protein); DMN91_010831 (Uncharacterized protein); X777_13540 (Metallophos domain-containing protein); X777_16202 (Uncharacterized protein); DMN91_004628 (GTP-binding protein); X777_10103 (Selenium-binding protein); X777_07518 (Uncharacterized protein)
Mixed, incl. Transmembrane Fragile-X-F protein , and Selenium binding: DMN91_001769 (Uncharacterized protein); DMN91_001094 (Uncharacterized protein); DMN91_003606 (Uncharacterized protein); X777_10327 (Oxidative stress-induced growth inhibitor); DMN91_000927 (Ig-like domain-containing protein); X777_07381 (Uncharacterized protein); X777_05092 (Tumor protein D54); X777_01112 (Uncharacterized protein); DMN91_010513 (Uncharacterized protein); X777_16202 (Uncharacterized protein); X777_10103 (Selenium-binding protein); X777_07518 (Uncharacterized protein)
Mixed, incl. Transmembrane Fragile-X-F protein , and Golgi Associated Vesicle Biogenesis: DMN91_001094 (Uncharacterized protein); DMN91_000927 (Ig-like domain-containing protein); X777_07381 (Uncharacterized protein); X777_05092 (Tumor protein D54); X777_01112 (Uncharacterized protein)
Mixed, incl. aminoacyl-tRNA hydrolase activity, and Calcineurin-like phosphoesterase: DMN91_011110 (Uncharacterized protein); X777_11114 (Cytochrome c oxidase assembly protein COX16-like protein, mitochondria); DMN91_000590 (Uncharacterized protein); DMN91_000016 (DUF4149 domain-containing protein); X777_13540 (Metallophos domain-containing protein)
Mixed, incl. Carboxyterminal post-translational modifications of tubulin, and Ester hydrolase C11orf54, Domain of unknown function DUF1907: X777_00113 (Ester hydrolase C11orf54-like protein); X777_00054 (Ester hydrolase C11orf54-like protein); X777_16682 (Uncharacterized protein); X777_16681 (Uncharacterized protein); X777_16261 (Uncharacterized protein); X777_15412 (Uncharacterized protein); X777_12120 (RING finger protein unkempt-like protein); DMN91_005851 (Nucleoside diphosphate-linked moiety X motif); X777_12242 (Cytosolic carboxypeptidase-like protein); DMN91_000863 (Protein osteopotentia); X777_10558 (DUF3342 domain-containing protein); DMN91_006979 (Tubulin polyglutamylase TTLL6); DMN91_012980 (Uridine diphosphate glucose pyrophosphatase); X777_08556 (Ester hydrolase C11orf54); X777_08075 (Tubulin polyglutamylase complex subunit); X777_08656 (Alpha-tubulin N-acetyltransferase); X777_06339 (Uncharacterized protein); X777_08557 (Ester hydrolase C11orf54-like protein); X777_06812 (Cytosolic carboxypeptidase); X777_06830 (Cytosolic carboxypeptidase); X777_06765 (TAPT1-like protein); X777_05077 (Putative tubulin polyglutamylase TTLL1); X777_05375 (Headcase protein); X777_05328 (Ester hydrolase C11orf54-like protein); X777_05379 (Headcase protein); X777_03693 (TBC1 domain family member); X777_02841 (Tubulin glycylase 3A); DMN91_009843 (Nudix hydrolase); X777_02266 (Tubulin glycylase 3A); X777_02435 (Tubulin polyglutamylase TTLL4); X777_01359 (Leucine-rich repeat-containing protein); X777_01328 (Putative deoxyribonuclease TATDN1); X777_15754 (Putative tubulin polyglutamylase TTLL2); DMN91_001120 (Tubulin--tyrosine ligase-like protein); X777_16045 (Cytosolic carboxypeptidase NnaD); X777_00392 (Constitutive coactivator of PPAR-gamma-like protein 1-like protein); X777_14112 (Ester hydrolase C11orf54-like protein); X777_08404 (Pseudouridine kinase); X777_07788 (Tubulin polyglutamylase TTLL5); X777_08408 (Uncharacterized protein); X777_09406 (Uncharacterized protein); X777_09407 (Uncharacterized protein); X777_08401 (Pseudouridine-5'-phosphate glycosidase); X777_07322 (Tubulin polyglutamylase TTLL13); DMN91_004478 (Helix-loop-helix protein); X777_10096 (Uncharacterized protein)
Carboxyterminal post-translational modifications of tubulin, and Alpha-tubulin acetylation: X777_16682 (Uncharacterized protein); X777_16681 (Uncharacterized protein); X777_12242 (Cytosolic carboxypeptidase-like protein); DMN91_000863 (Protein osteopotentia); X777_10558 (DUF3342 domain-containing protein); DMN91_006979 (Tubulin polyglutamylase TTLL6); X777_08075 (Tubulin polyglutamylase complex subunit); X777_08656 (Alpha-tubulin N-acetyltransferase); X777_06812 (Cytosolic carboxypeptidase); X777_06830 (Cytosolic carboxypeptidase); X777_06765 (TAPT1-like protein); X777_05077 (Putative tubulin polyglutamylase TTLL1); X777_03693 (TBC1 domain family member); X777_02841 (Tubulin glycylase 3A); X777_02266 (Tubulin glycylase 3A); X777_02435 (Tubulin polyglutamylase TTLL4); X777_01359 (Leucine-rich repeat-containing protein); X777_15754 (Putative tubulin polyglutamylase TTLL2); DMN91_001120 (Tubulin--tyrosine ligase-like protein); X777_16045 (Cytosolic carboxypeptidase NnaD); X777_00392 (Constitutive coactivator of PPAR-gamma-like protein 1-like protein); X777_07788 (Tubulin polyglutamylase TTLL5); X777_09406 (Uncharacterized protein); X777_09407 (Uncharacterized protein); X777_07322 (Tubulin polyglutamylase TTLL13)
Carboxyterminal post-translational modifications of tubulin, and Alpha-tubulin acetylation: X777_16682 (Uncharacterized protein); X777_16681 (Uncharacterized protein); X777_12242 (Cytosolic carboxypeptidase-like protein); X777_10558 (DUF3342 domain-containing protein); DMN91_006979 (Tubulin polyglutamylase TTLL6); X777_08075 (Tubulin polyglutamylase complex subunit); X777_08656 (Alpha-tubulin N-acetyltransferase); X777_06812 (Cytosolic carboxypeptidase); X777_06830 (Cytosolic carboxypeptidase); X777_05077 (Putative tubulin polyglutamylase TTLL1); X777_03693 (TBC1 domain family member); X777_02841 (Tubulin glycylase 3A); X777_02266 (Tubulin glycylase 3A); X777_02435 (Tubulin polyglutamylase TTLL4); X777_01359 (Leucine-rich repeat-containing protein); DMN91_001120 (Tubulin--tyrosine ligase-like protein); X777_16045 (Cytosolic carboxypeptidase NnaD); X777_07788 (Tubulin polyglutamylase TTLL5); X777_07322 (Tubulin polyglutamylase TTLL13)
Carboxyterminal post-translational modifications of tubulin, and Alpha-tubulin acetylation: X777_16682 (Uncharacterized protein); X777_16681 (Uncharacterized protein); X777_12242 (Cytosolic carboxypeptidase-like protein); DMN91_006979 (Tubulin polyglutamylase TTLL6); X777_08656 (Alpha-tubulin N-acetyltransferase); X777_06812 (Cytosolic carboxypeptidase); X777_06830 (Cytosolic carboxypeptidase); X777_02435 (Tubulin polyglutamylase TTLL4); DMN91_001120 (Tubulin--tyrosine ligase-like protein); X777_16045 (Cytosolic carboxypeptidase NnaD); X777_07788 (Tubulin polyglutamylase TTLL5); X777_07322 (Tubulin polyglutamylase TTLL13)
Protein polyglycylation, and Cytosolic carboxypeptidase, N-terminal: DMN91_006979 (Tubulin polyglutamylase TTLL6); X777_06830 (Cytosolic carboxypeptidase); X777_02435 (Tubulin polyglutamylase TTLL4); DMN91_001120 (Tubulin--tyrosine ligase-like protein); X777_16045 (Cytosolic carboxypeptidase NnaD); X777_07788 (Tubulin polyglutamylase TTLL5)
Protein polyglutamylation, and Leukocyte mediated immunity: X777_10558 (DUF3342 domain-containing protein); X777_08075 (Tubulin polyglutamylase complex subunit); X777_05077 (Putative tubulin polyglutamylase TTLL1); X777_03693 (TBC1 domain family member); X777_01359 (Leucine-rich repeat-containing protein)
Mixed, incl. Ester hydrolase C11orf54, Domain of unknown function DUF1907, and Pseudouridylate synthase activity: X777_00113 (Ester hydrolase C11orf54-like protein); X777_00054 (Ester hydrolase C11orf54-like protein); X777_16261 (Uncharacterized protein); X777_15412 (Uncharacterized protein); X777_12120 (RING finger protein unkempt-like protein); DMN91_005851 (Nucleoside diphosphate-linked moiety X motif); DMN91_012980 (Uridine diphosphate glucose pyrophosphatase); X777_08556 (Ester hydrolase C11orf54); X777_06339 (Uncharacterized protein); X777_08557 (Ester hydrolase C11orf54-like protein); X777_05375 (Headcase protein); X777_05328 (Ester hydrolase C11orf54-like protein); X777_05379 (Headcase protein); DMN91_009843 (Nudix hydrolase); X777_01328 (Putative deoxyribonuclease TATDN1); X777_14112 (Ester hydrolase C11orf54-like protein); X777_08404 (Pseudouridine kinase); X777_08408 (Uncharacterized protein); X777_08401 (Pseudouridine-5'-phosphate glycosidase); DMN91_004478 (Helix-loop-helix protein); X777_10096 (Uncharacterized protein)
Ester hydrolase C11orf54, Domain of unknown function DUF1907, and Pseudouridylate synthase activity: X777_00113 (Ester hydrolase C11orf54-like protein); X777_00054 (Ester hydrolase C11orf54-like protein); X777_16261 (Uncharacterized protein); X777_08556 (Ester hydrolase C11orf54); X777_06339 (Uncharacterized protein); X777_08557 (Ester hydrolase C11orf54-like protein); X777_05328 (Ester hydrolase C11orf54-like protein); X777_01328 (Putative deoxyribonuclease TATDN1); X777_14112 (Ester hydrolase C11orf54-like protein); X777_08404 (Pseudouridine kinase); X777_08408 (Uncharacterized protein); X777_08401 (Pseudouridine-5'-phosphate glycosidase)
The structure of this domain displays an alpha-beta-beta-alpha four layer topology, with an HxHxxxxxxxxxH motif that coordinates a zinc ion, and an acetate anion at a site that likely supports the enzymatic activity of an ester hydrolase ..., and Glycoside hydrolase family 31: X777_00054 (Ester hydrolase C11orf54-like protein); X777_16261 (Uncharacterized protein); X777_08556 (Ester hydrolase C11orf54); X777_06339 (Uncharacterized protein); X777_08557 (Ester hydrolase C11orf54-like protein); X777_14112 (Ester hydrolase C11orf54-like protein)
Headcase protein, and Regulation of oxidative stress-induced neuron death: X777_12120 (RING finger protein unkempt-like protein); X777_05375 (Headcase protein); X777_05379 (Headcase protein); DMN91_004478 (Helix-loop-helix protein); X777_10096 (Uncharacterized protein)
Mixed, incl. Regulation of alternative mRNA splicing, via spliceosome, and Animal haem peroxidase: X777_16467 (Uncharacterized protein); X777_16468 (Protein couch potato); X777_15174 (E3 ubiquitin-protein ligase rififylin); DMN91_012363 (Metallophosphoesterase domain-containing protein); X777_12676 (RING finger protein); X777_12110 (Chorion peroxidase); X777_11788 (Uncharacterized protein); X777_11622 (CUGBP Elav-like family member); X777_11610 (CUGBP Elav-like family member); X777_11608 (CUGBP Elav-like family member); X777_11006 (Peroxidase); X777_11611 (CUGBP Elav-like family member); DMN91_012595 (PID domain-containing protein); X777_10824 (KH domain-containing, RNA-binding, signal transduction-associated prot); DMN91_007112 (Putative RNA-binding protein); X777_08694 (Homeobox protein HB1); X777_08105 (Muscleblind-like protein); X777_08101 (Protein muscleblind); X777_07106 (Peroxidasin); X777_08094 (Protein muscleblind); X777_06038 (Androgen-induced gene 1 protein); X777_03083 (Peroxidasin-like protein); X777_02701 (C2 NT-type domain-containing protein); DMN91_007225 (Uncharacterized protein); X777_02494 (Uncharacterized protein); X777_02492 (RNA-binding protein fusilli); X777_00755 (Uncharacterized protein); X777_01740 (Transcriptional activator protein Pur-beta); X777_16851 (Uncharacterized protein); DMN91_005911 (Uncharacterized protein); X777_16850 (RNA-binding protein Nova-1); DMN91_008434 (WD repeat-containing protein); X777_15772 (Sorting nexin-29); X777_14352 (Uncharacterized protein); X777_14345 (Uncharacterized protein); DMN91_010050 (Naked cuticle-like protein); X777_14348 (Uncharacterized protein); X777_08187 (Uncharacterized protein); DMN91_007642 (FERM domain-containing protein); X777_13423 (RNA-binding protein MEX3A); X777_08188 (Uncharacterized protein); DMN91_012619 (Uncharacterized protein); X777_12002 (Uncharacterized protein); DMN91_009892 (Protein germ cell-less); X777_12003 (Uncharacterized protein); X777_09366 (Protein CLEC16A); DMN91_007082 (Chorion peroxidase); X777_04610 (Uncharacterized protein)
